Organism: Sphingomonas panacisoli. Proteins placed by automatic annotation (unreviewed entries).

Other members. Genes: lspA (FPZ24_12440, A0A5B8LM68)

Pathway: lipoprotein biosynthesis (signal peptide cleavage) (protein modification) in Sphingomonas panacisoli.
